Calcium signaling pathway - Leptosomus discolor (cuckoo roller)
KEGG pathway ldi04020
Organism: Leptosomus discolor (cuckoo roller) (Eukaryotes > Animals > Birds > other Telluraves)
The steps and any description are KEGG's general ones. This genome's genes are matched to them by orthology.
Class: Environmental Information Processing > Signal transduction

Ca2+ that enters the cell from the outside is a principal source of signal Ca2+. Entry of Ca2+ is driven by the presence of a large electrochemical gradient across the plasma membrane. Cells use this external source of signal Ca2+ by activating various entry channels with widely different properties. The voltage-operated channels (VOCs) are found in excitable cells and generate the rapid Ca2+ fluxes that control fast cellular processes. There are many other Ca2+-entry channels, such as the receptor-operated channels (ROCs), for example the NMDA (N-methyl-D-aspartate) receptors (NMDARs) that respond to glutamate. There also are second-messenger-operated channels (SMOCs) and store-operated channels (SOCs). The other principal source of Ca2+ for signalling is the internal stores that are located primarily in the endoplasmic/sarcoplasmic reticulum (ER/SR), in which inositol-1,4,5-trisphosphate receptors (IP3Rs) or ryanodine receptors (RYRs) regulate the release of Ca2+. The principal activator of these channels is Ca2+ itself and this process of Ca2+-induced Ca2+ release is central to the mechanism of Ca2+ signalling. Various second messengers or modulators also control the release of Ca2+. IP3, which is generated by pathways using different isoforms of phospholipase C (PLCbeta, delta, epsilon, gamma and zeta), regulates the IP3Rs. Cyclic ADP-ribose (cADPR) releases Ca2+ via RYRs. Nicotinic acid adenine dinucleotide phosphate (NAADP) may activate a distinct Ca2+ release mechanism on separate acidic Ca2+ stores. Ca2+ release via the NAADP-sensitive mechanism may also feedback onto either RYRs or IP3Rs. cADPR and NAADP are generated by CD38. This enzyme might be sensitive to the cellular metabolism, as ATP and NADH inhibit it. The influx of Ca2+ from the environment or release from internal stores causes a very rapid and dramatic increase in cytoplasmic calcium concentration, which has been widely exploited for signal transduction. Some proteins, such as troponin C (TnC) involved in muscle contraction, directly bind to and sense Ca2+. However, in other cases Ca2+ is sensed through intermediate calcium sensors such as calmodulin (CALM).

[Interactions and regulation (reference wiring, genes placed by orthology)]
- SLC8A1/104345576 [SLC8A] is linked to Sodium cation and Calcium cation (relation type not given).
- Calcium cation is linked to PLCD3/PLCD4/104346301 [PLCD] and MCU (relation type not given).
- PLCD3/PLCD4/104346301 [PLCD] is linked to ITPR1/ITPR3 via D-myo-Inositol 1,4,5-trisphosphate.
- PLCD3/PLCD4/104346301 [PLCD] is linked to PRKCA via Diacylglycerol.
- ITPR1/ITPR3 is linked to Calcium cation (relation type not given).
- PRKCA is linked to Calcium cation (relation type not given).
- CHRM3 group (CHRM3, CHRM5, ADRB1, ADRB2, DRD1, HRH2, HTR4, HTR5A, HTR6, HTR7, ADORA2A, DRD5, 104347285 [HRH2], 104350830 [HTR5], 104347266 [HTR7], 104354639 [DRD5], 104350281 [DRD5]) activates GNAS/GNAL.
- GNAS/GNAL activates ADCY1 group (ADCY1, ADCY7, ADCY8, ADCY9).
- ADCY1 group is linked to PRKACB via 3',5'-Cyclic AMP.
- PRKACB inhibits PLN by phosphorylation.
- PLN inhibits ATP2A3/ATP2A2.
- ATP2A3/ATP2A2 is linked to Calcium cation (relation type not given).
- ATP2B1/ATP2B4 is linked to Calcium cation (relation type not given).
- STIM2 activates ORAI1/ORAI2.
- ORAI1/ORAI2 is linked to Calcium cation (relation type not given).
- SLN inhibits ATP2A3/ATP2A2.
- The complex of VDAC1/VDAC2/VDAC3 + PPIF + SLC25A5/SLC25A4/SLC25A6 is linked to Calcium cation (relation type not given).
- TNNC1/TNNC2 is linked to Calcium cation (relation type not given).
- CACNA1C/CACNA1D/CACNA1S is linked to Calcium cation (relation type not given).
- CACNA1C/CACNA1D/CACNA1S activates RYR2.
- RYR2 is linked to Calcium cation (relation type not given).
- CACNA1B/CACNA1E is linked to Calcium cation (relation type not given).
- CACNA1G/CACNA1H/CACNA1I is linked to Calcium cation (relation type not given).
- CHRFAM7A group (CHRFAM7A, GRIN1, GRIN2A, GRIN2B, GRIN3A, P2RX1, P2RX4, P2RX5, P2RX6, P2RX7, 104348224 [CHRNA7]) is linked to Calcium cation (relation type not given).
- PHKG1 group (PHKG1, PHKA2, PHKB, PHKA1) binds CALM1 group (CALM1, CALM2, CALML4, 104343512 [CALM]).
- CALM1 group activates MYLK group (MYLK, MYLK4, MYLK3, 104352220 [MYLK]), PDE1C/PDE1A and ADCY1/ADCY8.
- CALM1 group is linked to Calcium cation (relation type not given).
- CALM1 group binds NOS1/NOS2.
- PPP3CA group (PPP3CA, PPP3CC, PPP3CB, PPP3R1) binds CALM1 group.
- PPP3CA group activates NFATC1 group (NFATC1, NFATC2, NFATC3, 104354767 [NFATC1]) and TFEB by dephosphorylation.
- CAMK1G group (CAMK1G, CAMK1D, CAMK2D, CAMK2G, CAMK2A) binds CALM1 group.
- EGF group (EGF, PDGFA, PDGFB, PDGFD, PDGFC, FGF1, FGF2, FGF3, FGF18, FGF8, FGF17, FGF20, FGF6, FGF7, FGF9, FGF5, FGF19, FGF23, VEGFA, VEGFC, VEGFD, NGF, HGF, MST1, GDNF, 104344997 [FGF]) activates EGFR group (EGFR, PDGFRA, PDGFRB, FGFR2, FGFR3, FGFR4, FLT1, FLT4, KDR, MET, MST1R, RET, 104352162 [FLT1]).
- EGFR group activates PLCG1/PLCG2/104345319 [PLCG1].
- PLCG1/PLCG2/104345319 [PLCG1] is linked to ITPR1/ITPR3 via D-myo-Inositol 1,4,5-trisphosphate.
- PLCG1/PLCG2/104345319 [PLCG1] is linked to PRKCA via Diacylglycerol.
- F2R group (F2R, BDKRB1, BDKRB2, CHRM2, CHRM3, ADRA1A, ADRA1B, ADRA1D, HRH1, HTR2B, HTR2A, AGTR1, GRPR, CCKAR, CXCR4, EDNRA, EDNRB, NTSR1, TACR1, TACR2, TACR3, AVPR1B, OXTR, LHCGR, PTGER3, PTGFR, TBXA2R, PTAFR, TRHR, CYSLTR1, CYSLTR2, GRM1, GRM5, 104342179 [HTR2], 104350515 [EDNRB], 104341934 [TRHR]) activates GNA11/GNA14/104351546 [GNAQ].
- GNA11/GNA14/104351546 [GNAQ] activates PLCB2/PLCB1/PLCB4.
- PLCB2/PLCB1/PLCB4 is linked to ITPR1/ITPR3 via D-myo-Inositol 1,4,5-trisphosphate.
- PLCB2/PLCB1/PLCB4 is linked to PRKCA via Diacylglycerol.
- PLCE1 is linked to ITPR1/ITPR3 via D-myo-Inositol 1,4,5-trisphosphate.
- PLCE1 is linked to PRKCA via Diacylglycerol.
- PLCE1 is linked to 3',5'-Cyclic AMP (relation type not given).
- PLCZ1 is linked to ITPR1/ITPR3 via D-myo-Inositol 1,4,5-trisphosphate.
- PLCZ1 is linked to PRKCA via Diacylglycerol.
- CASQ2 binds the complex of TRDN + ASPH + RYR2.
- CD38 is linked to RYR2 via Cyclic ADP-ribose.
- CD38 is linked to ATP and NADH (relation type not given).
- CD38 is linked to TPCN1/TPCN2 via Nicotinic acid adenine dinucleotide phosphate.
- TPCN1/TPCN2 is linked to Calcium cation (relation type not given).
- 1-Phosphatidyl-1D-myo-inositol 3,5-bisphosphate is linked to TPCN1/TPCN2 and MCOLN2/MCOLN3 (relation type not given).
- MCOLN2/MCOLN3 is linked to Calcium cation (relation type not given).

[Genes]
- SLC8A1 (104350198): LOW QUALITY PROTEIN: sodium/calcium exchanger 1-like [K05849]
- 104345576: sodium/calcium exchanger 3 [K05849]
- ATP2B1 (104351186): plasma membrane calcium-transporting ATPase 1 isoform X1 [K05850; EC 7.2.2.10]
- ATP2B4 (104342908): plasma membrane calcium-transporting ATPase 1-like [K05850; EC 7.2.2.10]
- CHRM3 (104355054): LOW QUALITY PROTEIN: muscarinic acetylcholine receptor M3 [K04131]
- CHRM5 (104345007): muscarinic acetylcholine receptor M5 [K04133]
- ADORA2A (104353374): adenosine receptor A2a-like [K04266]
- ADRB1 (104354936): LOW QUALITY PROTEIN: beta-1 adrenergic receptor [K04141]
- ADRB2 (104354357): beta-2 adrenergic receptor [K04142]
- DRD1 (104348354): D(1A) dopamine receptor [K04144]
- DRD5 (104347152): D(1B) dopamine receptor [K05840]
- 104354639: D(1) dopamine receptor-like [K05840]
- 104350281: D(1)-like dopamine receptor [K05840]
- 104347285: histamine H2 receptor-like [K04150]
- HRH2 (104344841): histamine H2 receptor [K04150]
- HTR4 (104348692): 5-hydroxytryptamine receptor 4 [K04160]
- 104350830: 5-hydroxytryptamine receptor 5A-like [K04161]
- HTR5A (104354817): LOW QUALITY PROTEIN: 5-hydroxytryptamine receptor 5A-like [K04161]
- HTR6 (104348489): 5-hydroxytryptamine receptor 6 [K04162]
- 104347266: 5-hydroxytryptamine receptor 7-like [K04163]
- HTR7 (104349509): 5-hydroxytryptamine receptor 7 [K04163]
- GNAS (104346554): guanine nucleotide-binding protein G(s) subunit alpha [K04632]
- GNAL (104345462): guanine nucleotide-binding protein G(olf) subunit alpha isoform X1 [K04633]
- ADCY1 (104346969): adenylate cyclase type 1 [K08041; EC 4.6.1.1]
- ADCY7 (104345595): adenylate cyclase type 7 [K08047; EC 4.6.1.1]
- ADCY8 (104348640): adenylate cyclase type 8 [K08048; EC 4.6.1.1]
- ADCY9 (104344596): adenylate cyclase type 9 [K08049; EC 4.6.1.1]
- PRKACB (104345924): cAMP-dependent protein kinase catalytic subunit beta isoform X1 [K04345; EC 2.7.11.11]
- PLN (104342132): cardiac phospholamban [K05852]
- SLN (104344783): sarcolipin [K22642]
- ATP2A3 (104346595): sarcoplasmic/endoplasmic reticulum calcium ATPase 3 [K05853; EC 7.2.2.10]
- ATP2A2 (104345128): sarcoplasmic/endoplasmic reticulum calcium ATPase 2 isoform X1 [K05853; EC 7.2.2.10]
- STIM2 (104343992): stromal interaction molecule 2 [K18196]
- ORAI1 (104347864): calcium release-activated calcium channel protein 1 [K16056]
- ORAI2 (104354960): protein orai-2 isoform X1 [K16057]
- CACNA1C (104353406): voltage-dependent L-type calcium channel subunit alpha-1C [K04850]
- CACNA1D (104342482): LOW QUALITY PROTEIN: voltage-dependent L-type calcium channel subunit alpha-1D [K04851]
- CACNA1S (104344820): voltage-dependent L-type calcium channel subunit alpha-1S [K04857]
- CACNA1B (104350010): cation channel sperm-associated protein 4 [K04849]
- CACNA1E (104344271): voltage-dependent R-type calcium channel subunit alpha-1E [K04852]
- CACNA1G (104343418): voltage-dependent T-type calcium channel subunit alpha-1G-like [K04854]
- CACNA1H (104348688): voltage-dependent T-type calcium channel subunit alpha-1H-like [K04855]
- CACNA1I (104347345): voltage-dependent T-type calcium channel subunit alpha-1I [K04856]
- 104348224: neuronal acetylcholine receptor subunit alpha-7-like [K04809]
- CHRFAM7A (104341099): neuronal acetylcholine receptor subunit alpha-7 [K04809]
- GRIN1 (104354229): glutamate receptor ionotropic, NMDA 1 [K05208]
- GRIN2A (104351484): glutamate receptor ionotropic, NMDA 2A [K05209]
- GRIN2B (104343757): glutamate receptor ionotropic, NMDA 2B [K05210]
- GRIN3A (104345142): glutamate receptor ionotropic, NMDA 3A [K05213]
- P2RX1 (104348245): P2X purinoceptor 1 [K05215]
- P2RX4 (104347774): P2X purinoceptor 4 [K05218]
- P2RX5 (104342611): P2X purinoceptor 5 [K05219]
- P2RX6 (104352297): P2X purinoceptor 6-like [K05221]
- P2RX7 (104340803): P2X purinoceptor 7 [K05220]
- RYR2 (104354889): ryanodine receptor 2 [K04962]
- TRDN (104349072): triadin-like [K23449]
- CASQ2 (104345132): calsequestrin-2 [K23445]
- ASPH (104354102): aspartyl/asparaginyl beta-hydroxylase [K00476; EC 1.14.11.16]
- CYSLTR1 (104350643): cysteinyl leukotriene receptor 1 [K04322]
- CYSLTR2 (104354874): cysteinyl leukotriene receptor 2 [K04323]
- CHRM2 (104354445): muscarinic acetylcholine receptor M2 [K04130]
- ADRA1A (104353224): alpha-1A adrenergic receptor [K04135]
- ADRA1B (104344749): alpha-1B adrenergic receptor [K04136]
- ADRA1D (104342046): alpha-1D adrenergic receptor-like [K04137]
- AGTR1 (104352695): type-1 angiotensin II receptor [K04166]
- EDNRA (104341241): endothelin-1 receptor [K04197]
- EDNRB (104345517): endothelin B receptor [K04198]
- 104350515: LOW QUALITY PROTEIN: endothelin B receptor-like [K04198]
- F2R (104346214): proteinase-activated receptor 1 [K03914]
- GRM1 (104346684): metabotropic glutamate receptor 1 [K04603]
- GRM5 (104354717): metabotropic glutamate receptor 5 [K04604]
- GRPR (104354896): gastrin-releasing peptide receptor [K04169]
- HRH1 (104352137): histamine H1 receptor [K04149]
- HTR2B (104342530): 5-hydroxytryptamine receptor 2B [K04157]
- 104342179: 5-hydroxytryptamine receptor 2C-like [K04157]
- HTR2A (104341460): 5-hydroxytryptamine receptor 2A [K04157]
- LHCGR (104347279): lutropin-choriogonadotropic hormone receptor [K04248]
- NTSR1 (104345543): neurotensin receptor type 1 [K04211]
- OXTR (104349838): oxytocin receptor [K04229]
- AVPR1B (104343230): vasopressin V1b receptor [K04227]
- PTAFR (104340753): platelet-activating factor receptor [K04279]
- PTGER3 (104345545): prostaglandin E2 receptor EP3 subtype [K04260]
- PTGFR (104349349): LOW QUALITY PROTEIN: prostaglandin F2-alpha receptor-like [K04262]
- BDKRB1 (104345429): B1 bradykinin receptor [K03915]
- BDKRB2 (104345428): B2 bradykinin receptor [K03916]
- TACR1 (104349582): substance-P receptor [K04222]
- TACR2 (104341200): substance-K receptor [K04223]
- TACR3 (104347033): neuromedin-K receptor [K04224]
- TBXA2R (104341458): thromboxane A2 receptor [K04264]
- 104341934: thyrotropin-releasing hormone receptor-like [K04282]
- TRHR (104350074): thyrotropin-releasing hormone receptor [K04282]
- CCKAR (104347900): cholecystokinin receptor type A-like [K04194]
- CXCR4 (104353098): C-X-C chemokine receptor type 4 [K04189]
- 104351546: guanine nucleotide-binding protein G(q) subunit alpha-like [K04634]
- GNA11 (104347925): guanine nucleotide-binding protein subunit alpha-11 isoform X1 [K04635]
- GNA14 (104347232): guanine nucleotide-binding protein subunit alpha-14 [K04636]
- EGF (104343767): pro-epidermal growth factor [K04357]
- PDGFA (104341533): platelet-derived growth factor subunit A [K04359]
- PDGFB (104355123): platelet-derived growth factor subunit B [K17386]
- PDGFD (104354057): platelet-derived growth factor D [K05450]
- PDGFC (104344045): platelet-derived growth factor C [K05450]
- FGF1 (104348522): fibroblast growth factor 1 isoform X1 [K18496]
- FGF2 (104342836): fibroblast growth factor 2 [K18497]
- FGF3 (104341350): fibroblast growth factor 3 [K04358]
- FGF18 (104346588): fibroblast growth factor 18 [K04358]
- FGF8 (104351983): fibroblast growth factor 8 [K04358]
- FGF17 (104347792): fibroblast growth factor 17 [K04358]
- FGF20 (104343054): fibroblast growth factor 20-like [K04358]
- FGF6 (104343647): fibroblast growth factor 6 [K04358]
- FGF7 (104344051): fibroblast growth factor 7 [K04358]
- FGF9 (104344994): fibroblast growth factor 9-like [K04358]
- 104344997: fibroblast growth factor 10-like [K04358]
- FGF5 (104350975): fibroblast growth factor 5-like [K04358]
- FGF19 (104350537): fibroblast growth factor 19 [K22603]
- FGF23 (104343567): fibroblast growth factor 23-like [K22428]
- VEGFA (104340637): vascular endothelial growth factor A [K05448]
- VEGFC (104348632): vascular endothelial growth factor C [K05449]
- VEGFD (104350289): vascular endothelial growth factor D [K05449]
- NGF (104344273): beta-nerve growth factor [K02582]
- HGF (104349387): hepatocyte growth factor [K05460]
- MST1 (104351683): LOW QUALITY PROTEIN: hepatocyte growth factor-like protein [K23441]
- GDNF (104348396): glial cell line-derived neurotrophic factor [K05452]
- EGFR (104345569): epidermal growth factor receptor [K04361; EC 2.7.10.1]
- PDGFRA (104352929): platelet-derived growth factor receptor alpha [K04363; EC 2.7.10.1]
- PDGFRB (104352678): platelet-derived growth factor receptor beta [K05089; EC 2.7.10.1]
- FGFR2 (104350125): fibroblast growth factor receptor 2 isoform X1 [K05093; EC 2.7.10.1]
- FGFR3 (104354170): fibroblast growth factor receptor 3 [K05094; EC 2.7.10.1]
- FGFR4 (104344589): LOW QUALITY PROTEIN: fibroblast growth factor receptor 4-like [K05095; EC 2.7.10.1]
- FLT1 (104346936): LOW QUALITY PROTEIN: vascular endothelial growth factor receptor 1-like [K05096; EC 2.7.10.1]
- 104352162: vascular endothelial growth factor receptor kdr-like [K05096; EC 2.7.10.1]
- FLT4 (104343182): vascular endothelial growth factor receptor 3 isoform X1 [K05097; EC 2.7.10.1]
- KDR (104346507): vascular endothelial growth factor receptor 2 [K05098; EC 2.7.10.1]
- MET (104354895): hepatocyte growth factor receptor [K05099; EC 2.7.10.1]
- MST1R (104353004): LOW QUALITY PROTEIN: macrophage-stimulating protein receptor [K05100; EC 2.7.10.1]
- RET (104351977): proto-oncogene tyrosine-protein kinase receptor Ret [K05126; EC 2.7.10.1]
- 104346301: 1-phosphatidylinositol 4,5-bisphosphate phosphodiesterase delta-1-like [K05857; EC 3.1.4.11]
- PLCD3 (104345272): LOW QUALITY PROTEIN: 1-phosphatidylinositol 4,5-bisphosphate phosphodiesterase delta-3 [K05857; EC 3.1.4.11]
- PLCD4 (104350449): LOW QUALITY PROTEIN: 1-phosphatidylinositol 4,5-bisphosphate phosphodiesterase delta-4-like [K05857; EC 3.1.4.11]
- PLCB2 (104351797): 1-phosphatidylinositol 4,5-bisphosphate phosphodiesterase beta-2 [K05858; EC 3.1.4.11]
- PLCB1 (104352419): 1-phosphatidylinositol 4,5-bisphosphate phosphodiesterase beta-1 [K05858; EC 3.1.4.11]
- PLCB4 (104343118): 1-phosphatidylinositol 4,5-bisphosphate phosphodiesterase beta-4 isoform X1 [K05858; EC 3.1.4.11]
- PLCG1 (104342512): 1-phosphatidylinositol 4,5-bisphosphate phosphodiesterase gamma-1 [K01116; EC 3.1.4.11]
- 104345319: LOW QUALITY PROTEIN: 1-phosphatidylinositol 4,5-bisphosphate phosphodiesterase gamma-1-like [K01116; EC 3.1.4.11]
- PLCG2 (104352535): LOW QUALITY PROTEIN: 1-phosphatidylinositol 4,5-bisphosphate phosphodiesterase gamma-2 [K05859; EC 3.1.4.11]
- PLCE1 (104349328): 1-phosphatidylinositol 4,5-bisphosphate phosphodiesterase epsilon-1 isoform X1 [K05860; EC 3.1.4.11]
- PLCZ1 (104351850): 1-phosphatidylinositol 4,5-bisphosphate phosphodiesterase zeta-1 [K05861; EC 3.1.4.11]
- ITPR1 (104349675): LOW QUALITY PROTEIN: inositol 1,4,5-trisphosphate receptor type 1-like [K04958]
- ITPR3 (104349817): inositol 1,4,5-trisphosphate receptor type 3 [K04960]
- CD38 (104340997): ADP-ribosyl cyclase/cyclic ADP-ribose hydrolase 1 [K01242; EC 3.2.2.6, 2.4.99.20]
- TPCN1 (104344165): two pore calcium channel protein 1 [K16896]
- TPCN2 (104347274): two pore calcium channel protein 2 [K14077]
- MCOLN2 (104353291): mucolipin-2 [K04993]
- MCOLN3 (104340462): mucolipin-3 [K04994]
- MCU (104342769): calcium uniporter protein, mitochondrial [K20858]
- VDAC1 (104341010): voltage-dependent anion-selective channel protein 1 [K05862]
- VDAC2 (104341654): voltage-dependent anion-selective channel protein 2 isoform X1 [K15040]
- VDAC3 (104341608): voltage-dependent anion-selective channel protein 3 isoform X1 [K15041]
- SLC25A5 (104341493): ADP/ATP translocase 2 [K05863]
- SLC25A4 (104345020): ADP/ATP translocase 1-like [K05863]
- SLC25A6 (104350499): ADP/ATP translocase 1 [K05863]
- PPIF (104352350): peptidyl-prolyl cis-trans isomerase F, mitochondrial [K09565; EC 5.2.1.8]
- TNNC1 (104341846): troponin C, slow skeletal and cardiac muscles isoform X1 [K05865]
- TNNC2 (104349194): troponin C, skeletal muscle [K12042]
- CALM1 (104350849): LOW QUALITY PROTEIN: calmodulin-A-like [K02183]
- CALM2 (104347808): calmodulin-A [K02183]
- 104343512: calmodulin, striated muscle [K02183]
- CALML4 (104349915): calmodulin-like protein 4 [K02183]
- PHKG1 (104340197): phosphorylase b kinase gamma catalytic chain, skeletal muscle/heart isoform isoform X1 [K00871; EC 2.7.11.19]
- PHKA2 (104353222): phosphorylase b kinase regulatory subunit alpha, liver isoform isoform X1 [K07190]
- PHKB (104353723): phosphorylase b kinase regulatory subunit beta isoform X1 [K07190]
- PHKA1 (104344904): phosphorylase b kinase regulatory subunit alpha, skeletal muscle isoform [K07190]
- MYLK (104346534): myosin light chain kinase, smooth muscle isoform X1 [K00907; EC 2.7.11.18]
- MYLK4 (104344516): myosin light chain kinase 2, skeletal/cardiac muscle-like [K00907; EC 2.7.11.18]
- MYLK3 (104342090): myosin light chain kinase 3 [K00907; EC 2.7.11.18]
- 104352220: myosin light chain kinase, smooth muscle-like [K00907; EC 2.7.11.18]
- CAMK1G (104347471): calcium/calmodulin-dependent protein kinase type 1G [K08794; EC 2.7.11.17]
- CAMK1D (104348712): calcium/calmodulin-dependent protein kinase type 1D [K08794; EC 2.7.11.17]
- CAMK2D (104345854): calcium/calmodulin-dependent protein kinase type II subunit delta [K04515; EC 2.7.11.17]
- CAMK2G (104353152): calcium/calmodulin-dependent protein kinase type II subunit gamma-like [K04515; EC 2.7.11.17]
- CAMK2A (104344618): calcium/calmodulin-dependent protein kinase type II subunit alpha [K04515; EC 2.7.11.17]
- PPP3CA (104351917): serine/threonine-protein phosphatase 2B catalytic subunit alpha isoform [K04348; EC 3.1.3.16]
- PPP3CC (104347110): serine/threonine-protein phosphatase 2B catalytic subunit gamma isoform [K04348; EC 3.1.3.16]
- PPP3CB (104354251): serine/threonine-protein phosphatase 2B catalytic subunit beta isoform isoform X1 [K04348; EC 3.1.3.16]
- PPP3R1 (104349093): calcineurin subunit B type 1 [K06268]
- TFEB (104342457): transcription factor EB [K15590]
- NFATC1 (104351188): nuclear factor of activated T-cells, cytoplasmic 1 [K04446]
- 104354767: nuclear factor of activated T-cells, cytoplasmic 1-like [K04446]
- NFATC2 (104353697): nuclear factor of activated T-cells, cytoplasmic 2 [K17332]
- NFATC3 (104354544): LOW QUALITY PROTEIN: nuclear factor of activated T-cells, cytoplasmic 3-like [K17333]
- NOS1 (104350797): nitric oxide synthase, brain [K13240; EC 1.14.13.39]
- NOS2 (104345493): nitric oxide synthase, inducible [K13241; EC 1.14.13.39]
- PDE1C (104348268): calcium/calmodulin-dependent 3',5'-cyclic nucleotide phosphodiesterase 1C [K13755; EC 3.1.4.17]
- PDE1A (104339800): calcium/calmodulin-dependent 3',5'-cyclic nucleotide phosphodiesterase 1A-like [K13755; EC 3.1.4.17]
- PRKCA (104346869): protein kinase C alpha type [K02677; EC 2.7.11.13]
